Arginine degradation

Organism: Panicum hallii ("FIL2")
Source: Plant Reactome R-PHA-1119289; GO: obsolete L-arginine catabolic process to proline via ornithine (GO:0010121)

Inferred computationally, by protein orthology, from the curated rice pathway; names of forms and residue numbers follow that pathway's proteins.

Parent pathway: Amino acid biosynthesis

Steps, following the curated links (steps without a link are placed after those that make their inputs):

Step 1. Conversion of arginine to ornithine
H2O + L-Arg → Urea + L-Orn
Location: mitochondrial matrix
Enzyme or catalyst: GQ55_7G017100, arginase activity (EC 3.5.3.1)
Where:
  L-Arg = L-argininium(1+)
  L-Orn = L-ornithinium(1+)
Followed by: step 2

Step 2. Conversion of ornithine to glutamate g-semialdehyde
L-Orn + 2OG → L-Glu5S + L-Glu
Location: mitochondrial matrix
Enzyme or catalyst: GQ55_9G149500, L-ornithine transaminase activity (EC 2.6.1.13)
Where:
  2OG = 2-oxoglutarate(2-)
  L-Glu5S = L-glutamic 5-semialdehyde zwitterion
  L-Glu = L-glutamate(1-)

Step 3. Conversion of P5C to L-Pro
1PYR-5COOH + NAD(P)H + H+ → L-Pro + NAD(P)+
Location: cytosol
Enzyme or catalyst: GQ55_5G020100, pyrroline-5-carboxylate reductase activity (EC 1.5.1.2)
Where:
  1PYR-5COOH = (S)-1-pyrroline-5-carboxylate
  L-Pro = L-proline zwitterion

Step 4. Conversion of P5C to glutamate
1PYR-5COOH + NAD+ → NADH + H+ + L-Glu
Location: mitochondrial matrix
Enzyme or catalyst: GQ55_3G189200, L-glutamate gamma-semialdehyde dehydrogenase (NAD+) activity (EC 1.2.1.88)

Participating genes (4): GQ55_3G189200, GQ55_5G020100, GQ55_7G017100, GQ55_9G149500